Thiamine diphosphate biosynthesis in Hankyongella ginsenosidimutans

Class: Cofactor biosynthesis. Proteins placed by automatic annotation (unreviewed entries).

Member: thiazole synthase (EC 2.8.1.10). Genes: thiS (E6W36_11115, A0A4D7C2D9)
  [ThiS sulfur-carrier protein]-C-terminal-Gly-aminoethanethioate + 2-iminoacetate + 1-deoxy-D-xylulose 5-phosphate = [ThiS sulfur-carrier protein]-C-terminal Gly-Gly + 2-[(2R,5Z)-2-carboxy-4-methylthiazol-5(2H)-ylidene]ethyl phosphate + 2 H2O + H(+) [RHEA:26297]
Other members. Genes: thiD (E6W36_11375, A0A4D7C9Y1)
